Pathway: Styrene degradation - Permianibacter aggregans
KEGG pathway pagr00643
Organism: Permianibacter aggregans (Prokaryotes > Bacteria > other Gammaproteobacteria > Permianibacter)
The steps and any description are KEGG's general ones. This genome's genes are matched to them by orthology.
Class: Metabolism > Xenobiotics biodegradation and metabolism

## Reactions
- Homogentisate => 4-Maleylacetoacetate. Homogentisate + Oxygen <=> 4-Maleylacetoacetate (R02519, EC 1.13.11.5). Catalysed by homogentisate 1,2-dioxygenase: E2H98_04270.
- 4-Maleylacetoacetate <=> 4-Fumarylacetoacetate (R03181, EC 5.2.1.2). Catalysed by maleylacetoacetate isomerase: maiA (E2H98_04255).
- 4-Fumarylacetoacetate => Fumarate + Acetoacetate. Acetoacetate + Fumarate <=> 4-Fumarylacetoacetate + H2O (R01364, EC 3.7.1.2). Catalysed by fumarylacetoacetate (FAA) hydrolase: E2H98_04260.
- Acrylamide => Acrylic acid. Acrylic acid + Ammonia <=> Acrylamide + H2O (R05551, EC 3.5.1.4). Catalysed by amidase: E2H98_18270.
- 2-Phenylacetamide => Phenylacetic acid. 2-Phenylacetamide + H2O <=> Phenylacetic acid + Ammonia (R02540, EC 3.5.1.4). Catalysed by amidase: E2H98_18270.
- Phenylacetonitrile => Phenylacetic acid. Phenylacetonitrile + 2 H2O <=> Phenylacetic acid + Ammonia (R07855, EC 3.5.5.1). Catalysed by nitrilase: E2H98_17890.
